Carnitine metabolism in Inquilinus limosus

Class: Amine and polyamine metabolism. Proteins placed by automatic annotation (unreviewed entries).

Member: carnitine 3-dehydrogenase (EC 1.1.1.108). Genes: BWR60_05535 (A0A211ZSF2)
  carnitine + NAD(+) = 3-dehydrocarnitine + NADH + H(+) [RHEA:19265]
